Organism: Cucumis sativus
Source: MapMan bin assignment (MapMan store resource 536)

Genes assigned to this bin (1):
- csav3_7g000740

MapMan bin: Multi-process regulation > calcium-dependent signalling > SnRK2-interacting calcium sensor activities > SCS-clade calcium sensor
Identifier: 27.8.3.1
Parent bin: Multi-process regulation > calcium-dependent signalling > SnRK2-interacting calcium sensor activities
